A KEGG organism pathway
Organism: Sinomonas atrocyanea (Prokaryotes > Bacteria > Actinomycetota > Sinomonas)
Projected from a reference pathway through KEGG orthologs, so not all of it need apply to this organism.

Reaction sequence 1:
Step 1: Pyruvate + Thiamin diphosphate => 2-(alpha-Hydroxyethyl)thiamine diphosphate. Pyruvate + Thiamin diphosphate <=> 2-(alpha-Hydroxyethyl)thiamine diphosphate + CO2 (R00014, EC 1.2.4.1). Catalysed by pyruvate dehydrogenase E1 component subunit alpha: SA2016_2184; pyruvate dehydrogenase E1 component subunit beta: SA2016_2183; pyruvate dehydrogenase E1 component: SA2016_2372, SA2016_3328.
Step 2: 2-(alpha-Hydroxyethyl)thiamine diphosphate + Enzyme N6-(lipoyl)lysine <=> [Dihydrolipoyllysine-residue acetyltransferase] S-acetyldihydrolipoyllysine + Thiamin diphosphate (R03270, EC 1.2.4.1). Catalysed by pyruvate dehydrogenase E1 component subunit alpha: SA2016_2184; pyruvate dehydrogenase E1 component subunit beta: SA2016_2183; pyruvate dehydrogenase E1 component: SA2016_2372, SA2016_3328.
Step 3: [Dihydrolipoyllysine-residue acetyltransferase] S-acetyldihydrolipoyllysine => Acetyl-CoA + Enzyme N6-(dihydrolipoyl)lysine. Acetyl-CoA + Enzyme N6-(dihydrolipoyl)lysine <=> CoA + [Dihydrolipoyllysine-residue acetyltransferase] S-acetyldihydrolipoyllysine (R02569, EC 2.3.1.12). Catalysed by pyruvate dehydrogenase E2 component (dihydrolipoyllysine-residue acetyltransferase): SA2016_0144, SA2016_1845, SA2016_2182.
- Alternative to steps 1-3: Pyruvate => Acetyl-CoA. Pyruvate + CoA + NAD+ <=> Acetyl-CoA + CO2 + NADH + H+ (R00209, EC 1.2.1.104). Catalysed by pyruvate dehydrogenase E1 component subunit alpha: SA2016_2184; pyruvate dehydrogenase E1 component subunit beta: SA2016_2183; pyruvate dehydrogenase E1 component: SA2016_2372, SA2016_3328; dihydrolipoyl dehydrogenase: SA2016_1846; pyruvate dehydrogenase E2 component (dihydrolipoyllysine-residue acetyltransferase): SA2016_0144, SA2016_1845, SA2016_2182.
Step 4: Enzyme N6-(dihydrolipoyl)lysine <=> Enzyme N6-(lipoyl)lysine. Enzyme N6-(dihydrolipoyl)lysine + NAD+ <=> Enzyme N6-(lipoyl)lysine + NADH + H+ (R07618, EC 1.8.1.4). Catalysed by dihydrolipoyl dehydrogenase: SA2016_1846.

Reaction sequence 2:
Step 1: Octanoyl-[acp] => [Lipoyl-carrier protein E2]-N6-octanoyl-L-lysine. Octanoyl-[acp] + Lipoyl-carrier protein E2 <=> [Lipoyl-carrier protein E2]-N6-octanoyl-L-lysine + Acyl-carrier protein (R12427, EC 2.3.1.181). Catalysed by lipoyl(octanoyl) transferase: SA2016_1839.
Step 2: [Lipoyl-carrier protein E2]-N6-octanoyl-L-lysine => Enzyme N6-(dihydrolipoyl)lysine. [Lipoyl-carrier protein E2]-N6-octanoyl-L-lysine + [Fe-S] cluster scaffold protein carrying a [4Fe-4S]2+ cluster + 2 S-Adenosyl-L-methionine + 2 Reduced [2Fe-2S] ferredoxin + 8 H+ <=> Enzyme N6-(dihydrolipoyl)lysine + [Fe-S] cluster scaffold protein + 2 Hydrogen sulfide + 4 Fe2+ + 2 L-Methionine + 2 5'-Deoxyadenosine + 2 Oxidized [2Fe-2S] ferredoxin (R12423, EC 2.8.1.8). Catalysed by lipoyl synthase: SA2016_0159, SA2016_1838.
Step 3: From the substrate of step 1: Octanoyl-[acp] => [Glycine cleavage system H]-N6-octanoyl-L-lysine. Octanoyl-[acp] + Glycine cleavage system H <=> [Glycine cleavage system H]-N6-octanoyl-L-lysine + Acyl-carrier protein (R12428, EC 2.3.1.181). Catalysed by lipoyl(octanoyl) transferase: SA2016_1839.
Step 4: [Glycine cleavage system H]-N6-octanoyl-L-lysine => Dihydrolipoylprotein. [Glycine cleavage system H]-N6-octanoyl-L-lysine + [Fe-S] cluster scaffold protein carrying a [4Fe-4S]2+ cluster + 2 S-Adenosyl-L-methionine + 2 Reduced [2Fe-2S] ferredoxin + 8 H+ <=> Dihydrolipoylprotein + [Fe-S] cluster scaffold protein + 2 Hydrogen sulfide + 4 Fe2+ + 2 L-Methionine + 2 5'-Deoxyadenosine + 2 Oxidized [2Fe-2S] ferredoxin (R12424, EC 2.8.1.8). Catalysed by lipoyl synthase: SA2016_0159, SA2016_1838.

Reaction sequence 3:
Step 1: Glycine + Lipoylprotein <=> [Protein]-S8-aminomethyldihydrolipoyllysine + CO2 (R03425, EC 1.4.4.2). Catalysed by glycine cleavage system P protein (glycine dehydrogenase): SA2016_1062.
Step 2: [Protein]-S8-aminomethyldihydrolipoyllysine + Tetrahydrofolate <=> Dihydrolipoylprotein + 5,10-Methylenetetrahydrofolate + Ammonia (R04125, EC 2.1.2.10). Catalysed by glycine cleavage system T protein (aminomethyltransferase): SA2016_1063.
Step 3: Dihydrolipoylprotein <=> Lipoylprotein. Dihydrolipoylprotein + NAD+ <=> Lipoylprotein + NADH + H+ (R03815, EC 1.8.1.4). Catalysed by dihydrolipoyl dehydrogenase: SA2016_1846.
Step 4: From the substrate of step 2: Glycine + Tetrahydrofolate => Ammonia + 5,10-Methylenetetrahydrofolate. Glycine + Tetrahydrofolate + NAD+ <=> 5,10-Methylenetetrahydrofolate + Ammonia + CO2 + NADH + H+ (R01221, EC 1.4.1.27). Catalysed by glycine cleavage system P protein (glycine dehydrogenase): SA2016_1062; dihydrolipoyl dehydrogenase: SA2016_1846; glycine cleavage system T protein (aminomethyltransferase): SA2016_1063; glycine cleavage system H protein: SA2016_1064, SA2016_1782.

Further reactions:
- Dihydrolipoylprotein => Enzyme N6-(dihydrolipoyl)lysine. Dihydrolipoylprotein + Lipoyl-carrier protein E2 <=> Glycine cleavage system H + Enzyme N6-(dihydrolipoyl)lysine (R12432, EC 2.3.1.204). Catalysed by lipoyl-[GcvH]:protein N-lipoyltransferase: SA2016_0158, SA2016_2209.
- Links Enzyme N6-(dihydrolipoyl)lysine + 2-Methylpropanoyl-CoA and [Dihydrolipoyllysine-residue (2-methylpropanoyl)transferase] S-(2-methylpropanoyl)dihydrolipoyllysine. 2-Methylpropanoyl-CoA + Enzyme N6-(dihydrolipoyl)lysine <=> CoA + [Dihydrolipoyllysine-residue (2-methylpropanoyl)transferase] S-(2-methylpropanoyl)dihydrolipoyllysine (R02662, EC 2.3.1.168). Catalysed by 2-oxoisovalerate dehydrogenase E2 component (dihydrolipoyl transacylase): SA2016_1623, SA2016_3176, SA2016_3716.
- Links Enzyme N6-(dihydrolipoyl)lysine + (S)-2-Methylbutanoyl-CoA and [Dihydrolipoyllysine-residue (2-methylpropanoyl)transferase] S-(2-methylbutanoyl)dihydrolipoyllysine. (S)-2-Methylbutanoyl-CoA + Enzyme N6-(dihydrolipoyl)lysine <=> CoA + [Dihydrolipoyllysine-residue (2-methylpropanoyl)transferase] S-(2-methylbutanoyl)dihydrolipoyllysine (R03174, EC 2.3.1.168). Catalysed by 2-oxoisovalerate dehydrogenase E2 component (dihydrolipoyl transacylase): SA2016_1623, SA2016_3176, SA2016_3716.
- Links Enzyme N6-(dihydrolipoyl)lysine + 3-Methylbutanoyl-CoA and [Dihydrolipoyllysine-residue (2-methylpropanoyl)transferase] S-(3-methylbutanoyl)dihydrolipoyllysine. 3-Methylbutanoyl-CoA + Enzyme N6-(dihydrolipoyl)lysine <=> CoA + [Dihydrolipoyllysine-residue (2-methylpropanoyl)transferase] S-(3-methylbutanoyl)dihydrolipoyllysine (R04097, EC 2.3.1.168). Catalysed by 2-oxoisovalerate dehydrogenase E2 component (dihydrolipoyl transacylase): SA2016_1623, SA2016_3176, SA2016_3716.
- 2-Oxoglutarate + Thiamin diphosphate => 3-Carboxy-1-hydroxypropyl-ThPP. 2-Oxoglutarate + Thiamin diphosphate <=> 3-Carboxy-1-hydroxypropyl-ThPP + CO2 (R00621, EC 1.2.4.2). Catalysed by multifunctional 2-oxoglutarate metabolism enzyme: SA2016_2567.
- 3-Carboxy-1-hydroxypropyl-ThPP + Enzyme N6-(lipoyl)lysine <=> [Dihydrolipoyllysine-residue succinyltransferase] S-succinyldihydrolipoyllysine + Thiamin diphosphate (R03316, EC 1.2.4.2). Catalysed by multifunctional 2-oxoglutarate metabolism enzyme: SA2016_2567.
- Links Thiamin diphosphate + 3-Methyl-2-oxobutanoic acid and 2-Methyl-1-hydroxypropyl-ThPP. 3-Methyl-2-oxobutanoic acid + Thiamin diphosphate <=> 2-Methyl-1-hydroxypropyl-ThPP + CO2 (R07599, EC 1.2.4.4). Catalysed by 2-oxoisovalerate dehydrogenase E1 component subunit alpha: SA2016_1621, SA2016_2472, SA2016_3178, SA2016_3718; 2-oxoisovalerate dehydrogenase E1 component subunit beta: SA2016_1622, SA2016_2473, SA2016_3177, SA2016_3717.
- Links 2-Methyl-1-hydroxypropyl-ThPP + Enzyme N6-(lipoyl)lysine and Thiamin diphosphate + [Dihydrolipoyllysine-residue (2-methylpropanoyl)transferase] S-(2-methylpropanoyl)dihydrolipoyllysine. 2-Methyl-1-hydroxypropyl-ThPP + Enzyme N6-(lipoyl)lysine <=> [Dihydrolipoyllysine-residue (2-methylpropanoyl)transferase] S-(2-methylpropanoyl)dihydrolipoyllysine + Thiamin diphosphate (R07600, EC 1.2.4.4). Catalysed by 2-oxoisovalerate dehydrogenase E1 component subunit alpha: SA2016_1621, SA2016_2472, SA2016_3178, SA2016_3718; 2-oxoisovalerate dehydrogenase E1 component subunit beta: SA2016_1622, SA2016_2473, SA2016_3177, SA2016_3717.
- Links Thiamin diphosphate + 4-Methyl-2-oxopentanoate and 3-Methyl-1-hydroxybutyl-ThPP. 4-Methyl-2-oxopentanoate + Thiamin diphosphate <=> 3-Methyl-1-hydroxybutyl-ThPP + CO2 (R07601, EC 1.2.4.4). Catalysed by 2-oxoisovalerate dehydrogenase E1 component subunit alpha: SA2016_1621, SA2016_2472, SA2016_3178, SA2016_3718; 2-oxoisovalerate dehydrogenase E1 component subunit beta: SA2016_1622, SA2016_2473, SA2016_3177, SA2016_3717.
- Links 3-Methyl-1-hydroxybutyl-ThPP + Enzyme N6-(lipoyl)lysine and Thiamin diphosphate + [Dihydrolipoyllysine-residue (2-methylpropanoyl)transferase] S-(3-methylbutanoyl)dihydrolipoyllysine. 3-Methyl-1-hydroxybutyl-ThPP + Enzyme N6-(lipoyl)lysine <=> [Dihydrolipoyllysine-residue (2-methylpropanoyl)transferase] S-(3-methylbutanoyl)dihydrolipoyllysine + Thiamin diphosphate (R07602, EC 1.2.4.4). Catalysed by 2-oxoisovalerate dehydrogenase E1 component subunit alpha: SA2016_1621, SA2016_2472, SA2016_3178, SA2016_3718; 2-oxoisovalerate dehydrogenase E1 component subunit beta: SA2016_1622, SA2016_2473, SA2016_3177, SA2016_3717.
- Links Thiamin diphosphate + (S)-3-Methyl-2-oxopentanoic acid and 2-Methyl-1-hydroxybutyl-ThPP. (S)-3-Methyl-2-oxopentanoic acid + Thiamin diphosphate <=> 2-Methyl-1-hydroxybutyl-ThPP + CO2 (R07603, EC 1.2.4.4). Catalysed by 2-oxoisovalerate dehydrogenase E1 component subunit alpha: SA2016_1621, SA2016_2472, SA2016_3178, SA2016_3718; 2-oxoisovalerate dehydrogenase E1 component subunit beta: SA2016_1622, SA2016_2473, SA2016_3177, SA2016_3717.
- Links 2-Methyl-1-hydroxybutyl-ThPP + Enzyme N6-(lipoyl)lysine and Thiamin diphosphate + [Dihydrolipoyllysine-residue (2-methylpropanoyl)transferase] S-(2-methylbutanoyl)dihydrolipoyllysine. 2-Methyl-1-hydroxybutyl-ThPP + Enzyme N6-(lipoyl)lysine <=> [Dihydrolipoyllysine-residue (2-methylpropanoyl)transferase] S-(2-methylbutanoyl)dihydrolipoyllysine + Thiamin diphosphate (R07604, EC 1.2.4.4). Catalysed by 2-oxoisovalerate dehydrogenase E1 component subunit alpha: SA2016_1621, SA2016_2472, SA2016_3178, SA2016_3718; 2-oxoisovalerate dehydrogenase E1 component subunit beta: SA2016_1622, SA2016_2473, SA2016_3177, SA2016_3717.
- [Dihydrolipoyllysine-residue succinyltransferase] S-succinyldihydrolipoyllysine => Succinyl-CoA + Enzyme N6-(dihydrolipoyl)lysine. Succinyl-CoA + Enzyme N6-(dihydrolipoyl)lysine <=> CoA + [Dihydrolipoyllysine-residue succinyltransferase] S-succinyldihydrolipoyllysine (R02570, EC 2.3.1.61). Catalysed by multifunctional 2-oxoglutarate metabolism enzyme: SA2016_2567.
- (R)-Lipoate => Lipoyl-AMP. ATP + (R)-Lipoate <=> Diphosphate + Lipoyl-AMP (R07770, EC 6.3.1.20). Catalysed by lipoate---protein ligase: SA2016_2003.
- Octanoic acid => [Lipoyl-carrier protein E2]-N6-octanoyl-L-lysine. ATP + Octanoic acid + Lipoyl-carrier protein E2 <=> [Lipoyl-carrier protein E2]-N6-octanoyl-L-lysine + AMP + Diphosphate (R12429, EC 6.3.1.20). Catalysed by lipoate---protein ligase: SA2016_2003.
- (R)-Lipoate => Lipoylprotein. ATP + (R)-Lipoate + Glycine cleavage system H <=> Lipoylprotein + AMP + Diphosphate (R12433, EC 6.3.1.20). Catalysed by lipoate---protein ligase: SA2016_2003.
- Dihydrolipoate => Dihydrolipoyl-AMP. ATP + Dihydrolipoate <=> Dihydrolipoyl-AMP + Diphosphate (R12434). Catalysed by lipoate---protein ligase: SA2016_2003.
- (R)-Lipoate => Enzyme N6-(lipoyl)lysine. ATP + (R)-Lipoate + Lipoyl-carrier protein E2 <=> Enzyme N6-(lipoyl)lysine + AMP + Diphosphate (R12449, EC 6.3.1.20). Catalysed by lipoate---protein ligase: SA2016_2003.

Compounds on the reference map, across all species:
CO2; Ammonia; Pyruvate; Acetyl-CoA; 2-Oxoglutarate; Glycine; Thiamin diphosphate; Succinyl-CoA; Tetrahydrofolate; 3-Methyl-2-oxobutanoic acid; 5,10-Methylenetetrahydrofolate; 4-Methyl-2-oxopentanoate; 2-Oxoadipate; Glutaryl-CoA; 2-Methylpropanoyl-CoA; (S)-3-Methyl-2-oxopentanoic acid; [Protein]-S8-aminomethyldihydrolipoyllysine; Octanoyl-CoA; Lipoylprotein; Dihydrolipoate; 3-Methylbutanoyl-CoA; Dihydrolipoylprotein; 2-(alpha-Hydroxyethyl)thiamine diphosphate; 3-Carboxy-1-hydroxypropyl-ThPP; Octanoyl-[acp]; [Dihydrolipoyllysine-residue succinyltransferase] S-glutaryldihydrolipoyllysine; Octanoic acid; Enzyme N6-(lipoyl)lysine; Enzyme N6-(dihydrolipoyl)lysine; 3-Methyl-1-hydroxybutyl-ThPP; [Dihydrolipoyllysine-residue (2-methylpropanoyl)transferase] S-(3-methylbutanoyl)dihydrolipoyllysine; 2-Methyl-1-hydroxypropyl-ThPP; [Dihydrolipoyllysine-residue (2-methylpropanoyl)transferase] S-(2-methylpropanoyl)dihydrolipoyllysine; 2-Methyl-1-hydroxybutyl-ThPP; [Dihydrolipoyllysine-residue (2-methylpropanoyl)transferase] S-(2-methylbutanoyl)dihydrolipoyllysine; (S)-2-Methylbutanoyl-CoA; Lipoyl-AMP; (R)-Lipoate; [Dihydrolipoyllysine-residue succinyltransferase] S-succinyldihydrolipoyllysine; [Dihydrolipoyllysine-residue acetyltransferase] S-acetyldihydrolipoyllysine; [Glycine cleavage system H]-N6-octanoyl-L-lysine; [Lipoyl-carrier protein E2]-N6-octanoyl-L-lysine; Dihydrolipoyl-AMP; 4-Carboxy-1-hydroxybutyryl-ThPP

Name of this pathway: Lipoic acid metabolism - Sinomonas atrocyanea
KEGG pathway satk00785
Class: Metabolism > Metabolism of cofactors and vitamins

Modules complete in this genome:
- Glycine cleavage system (M00621)
- Pyruvate oxidation, pyruvate => acetyl-CoA (M00307)
- Lipoic acid biosynthesis, plants and bacteria, octanoyl-ACP => dihydrolipoyl-E2/H (M00881)

Related pathways:
- Citrate cycle (TCA cycle); Fatty acid biosynthesis; Glycine, serine and threonine metabolism; Valine, leucine and isoleucine degradation; Lysine degradation; Pyruvate metabolism
